Pathway: PPAR signaling pathway - Tyto alba (Barn owl)
KEGG pathway tala03320
Organism: Tyto alba (Barn owl) (Eukaryotes > Animals > Birds > Strigiformes)
Genes are placed on KEGG's reference pathway by orthology. The organism may not use every step.
Class: Organismal Systems > Endocrine system

Interactions and regulation (reference wiring, genes placed by orthology)
* Key: -> activation, -| inhibition, => induced expression, =| repressed expression, --- binding, -+- dissociation, ..> indirect effect, -/- lost interaction, ... state change.
* Leukotriene B4/8(S)-HETE -> PPARA (phosphorylation)
* 9-cis-Retinoic acid -> RXRA/RXRG (phosphorylation)
* the complex of PPARA + RXRA/RXRG => HMGCS1/HMGCS2; APOA1; 122152513 [APOA2]/122152514 [APOA2]; APOC3; PLTP; ME3/ME1; SCD/SCD5; FADS2; 104364739 [CYP7A1]; 104358666 [CYP8B1]; NR1H3; DBI; FABP1; SLC27A4/SLC27A1; LPL; ACSL3 group (ACSL3, ACSL1, ACSL4, ACSL6, ACSL5, ACSBG1, ACSBG2); EHHADH; ACAA1; SCP2; ACOX1/ACOX3/ACOX2; CPT1A; CPT2; ACADM/104366752 [ACADM]; ANGPTL4
* the complex of PPARD + RXRA/RXRG => FABP3; CPT1A; ACADL; LPL; ACOX1/ACOX3/ACOX2; ANGPTL4; ILK; PDPK1; UBB/UBC
* 9(S)-HODE/13(S)-HODE -> PPARG (phosphorylation)
* the complex of PPARG + RXRA/RXRG => SCD/SCD5; NR1H3; 116959647 [CYP27A1]; SLC27A4/SLC27A1; CD36; LPL; ACSL3 group; CPT1A; ANGPTL4; PLIN1/PLIN2; 104365394 [FABP4]; ADIPOQ; SORBS1; 104368301 [MMP1]; PCK1; 104368097 [AQP7]; GK

Genes
* CD36 (104358673): platelet glycoprotein 4 [K06259]
* SLC27A4 (104365150): long-chain fatty acid transport protein 4 [K08745; EC 6.2.1.-]
* SLC27A1 (116963066): long-chain fatty acid transport protein 1 isoform X1 [K08745; EC 6.2.1.-]
* SLC27A2 (104359585): LOW QUALITY PROTEIN: very long-chain acyl-CoA synthetase [K08746; EC 6.2.1.-, 6.2.1.3]
* 116962542: very long-chain acyl-CoA synthetase-like isoform X1 [K08746; EC 6.2.1.-, 6.2.1.3]
* SLC27A6 (104357076): long-chain fatty acid transport protein 6 [K08749]
* 104368903: LOW QUALITY PROTEIN: long-chain fatty acid transport protein 6-like [K08749]
* FABP1 (104360192): fatty acid-binding protein, liver [K08750]
* FABP2 (104357630): fatty acid-binding protein, intestinal [K08751]
* FABP3 (122153497): fatty acid-binding protein, heart isoform X1 [K08752]
* 104365394: fatty acid-binding protein, adipocyte [K08753]
* 104363177: fatty acid-binding protein 5 [K08754]
* FABP6 (104357883): gastrotropin isoform X1 [K08755]
* FABP7 (104366047): fatty acid-binding protein, brain [K08756]
* PPARA (104356416): peroxisome proliferator-activated receptor alpha [K07294]
* RXRA (104367218): retinoic acid receptor RXR-alpha [K08524]
* RXRG (104363149): retinoic acid receptor RXR-gamma [K08526]
* PPARD (104365503): peroxisome proliferator-activated receptor delta isoform X1 [K04504]
* PPARG (104358503): peroxisome proliferator-activated receptor gamma [K08530]
* HMGCS1 (104366704): hydroxymethylglutaryl-CoA synthase, cytoplasmic isoform X2 [K01641; EC 2.3.3.10]
* HMGCS2 (116963110): hydroxymethylglutaryl-CoA synthase, mitochondrial [K01641; EC 2.3.3.10]
* APOA1 (116965718): apolipoprotein A-I [K08757]
* 122152513: apolipoprotein A-II-like [K08758]
* 122152514: apolipoprotein A-II-like [K08758]
* APOC3 (122154122): apolipoprotein C-III [K08759]
* PLTP (116962520): phospholipid transfer protein [K08761]
* ME3 (104358617): NADP-dependent malic enzyme, mitochondrial isoform X3 [K00029; EC 1.1.1.40]
* ME1 (104368978): NADP-dependent malic enzyme [K00029; EC 1.1.1.40]
* FADS2 (104369427): acyl-CoA 6-desaturase [K10226; EC 1.14.19.3]
* SCD (104365932): stearoyl-CoA desaturase [K00507; EC 1.14.19.1]
* SCD5 (104368983): stearoyl-CoA desaturase 5 isoform X1 [K00507; EC 1.14.19.1]
* 104364739: cytochrome P450 7A1 [K00489; EC 1.14.14.23]
* 104358666: 5-beta-cholestane-3-alpha,7-alpha-diol 12-alpha-hydroxylase [K07431; EC 1.14.14.139]
* NR1H3 (104356472): oxysterols receptor LXR-alpha isoform X1 [K08536]
* 116959647: sterol 26-hydroxylase, mitochondrial [K00488; EC 1.14.15.15]
* DBI (104366801): acyl-CoA-binding protein [K08762]
* LPL (104365755): lipoprotein lipase isoform X1 [K01059; EC 3.1.1.34]
* ACSL3 (104355955): long-chain-fatty-acid--CoA ligase 3 [K01897; EC 6.2.1.3]
* ACSL1 (104359545): long-chain-fatty-acid--CoA ligase 1 [K01897; EC 6.2.1.3]
* ACSL4 (104361912): long-chain-fatty-acid--CoA ligase 4 isoform X1 [K01897; EC 6.2.1.3]
* ACSL6 (104363817): long-chain-fatty-acid--CoA ligase 6 isoform X1 [K01897; EC 6.2.1.3]
* ACSL5 (104366952): long-chain-fatty-acid--CoA ligase 5 isoform X1 [K01897; EC 6.2.1.3]
* ACSBG1 (104361009): long-chain-fatty-acid--CoA ligase ACSBG1 isoform X1 [K15013; EC 6.2.1.3]
* ACSBG2 (104367623): long-chain-fatty-acid--CoA ligase ACSBG2 isoform X1 [K15013; EC 6.2.1.3]
* EHHADH (104358391): peroxisomal bifunctional enzyme isoform X2 [K07514; EC 4.2.1.17, 1.1.1.35, 5.3.3.8]
* ACAA1 (104359084): 3-ketoacyl-CoA thiolase, peroxisomal [K07513; EC 2.3.1.16]
* SCP2 (104358971): sterol carrier protein 2 isoform X1 [K08764; EC 2.3.1.176]
* ACOX1 (104361995): peroxisomal acyl-coenzyme A oxidase 1 isoform X1 [K00232; EC 1.3.3.6]
* ACOX3 (104367496): peroxisomal acyl-coenzyme A oxidase 3 isoform X1 [K00232; EC 1.3.3.6]
* ACOX2 (104357214): peroxisomal acyl-coenzyme A oxidase 2 [K10214; EC 1.17.99.3]
* CPT1A (104363336): carnitine O-palmitoyltransferase 1, liver isoform isoform X1 [K08765; EC 2.3.1.21]
* CPT2 (104363442): carnitine O-palmitoyltransferase 2, mitochondrial [K08766; EC 2.3.1.21]
* ACADL (104355843): long-chain specific acyl-CoA dehydrogenase, mitochondrial [K00255; EC 1.3.8.8]
* ACADM (104356846): LOW QUALITY PROTEIN: medium-chain specific acyl-CoA dehydrogenase, mitochondrial [K00249; EC 1.3.8.7]
* 104366752: medium-chain specific acyl-CoA dehydrogenase, mitochondrial isoform X3 [K00249; EC 1.3.8.7]
* ANGPTL4 (104361698): angiopoietin-related protein 4 [K08767]
* SORBS1 (104362213): sorbin and SH3 domain-containing protein 1 isoform X15 [K06086]
* PLIN1 (104369363): perilipin-1 [K08768]
* PLIN2 (104356490): perilipin-2 isoform X1 [K17284]
* ADIPOQ (104360808): LOW QUALITY PROTEIN: adiponectin [K07296]
* 104368301: interstitial collagenase [K01388; EC 3.4.24.7]
* ILK (116962859): integrin-linked protein kinase [K06272; EC 2.7.11.1]
* PDPK1 (104358545): 3-phosphoinositide-dependent protein kinase 1 isoform X3 [K06276; EC 2.7.11.1]
* UBB (104362786): polyubiquitin-B isoform X1 [K08770]
* UBC (122154699): polyubiquitin-C [K08770]
* PCK1 (104357874): phosphoenolpyruvate carboxykinase, cytosolic [GTP] [K01596; EC 4.1.1.32]
* GK (104362200): glycerol kinase isoform X1 [K00864; EC 2.7.1.30]
* 104368097: aquaporin-7 [K08771]
